# Histidine metabolism - Shewanella frigidimarina
KEGG pathway sfr00340
Organism: Shewanella frigidimarina (Prokaryotes > Bacteria > other Gammaproteobacteria > Shewanella)
Genes are placed on KEGG's reference pathway by orthology. The organism may not use every step.
Class: Metabolism > Amino acid metabolism

## Histidine biosynthesis, PRPP => histidine (module M00026, complete in this genome)
1. 5-Phospho-alpha-D-ribose 1-diphosphate <=> 1-(5-Phospho-D-ribosyl)-ATP. 1-(5-Phospho-D-ribosyl)-ATP + Diphosphate <=> ATP + 5-Phospho-alpha-D-ribose 1-diphosphate (R01071, EC 2.4.2.17). Catalysed by ATP phosphoribosyltransferase: Sfri_1720.
2. 1-(5-Phospho-D-ribosyl)-ATP => Phosphoribosyl-AMP. 1-(5-Phospho-D-ribosyl)-ATP + H2O <=> Phosphoribosyl-AMP + Diphosphate (R04035, EC 3.6.1.31). Catalysed by phosphoribosyl-AMP cyclohydrolase / phosphoribosyl-ATP pyrophosphohydrolase: Sfri_1713.
3. Phosphoribosyl-AMP => 5-(5-Phospho-D-ribosylaminoformimino)-1-(5-phosphoribosyl)-imidazole-4-carboxamide. Phosphoribosyl-AMP + H2O <=> 5-(5-Phospho-D-ribosylaminoformimino)-1-(5-phosphoribosyl)-imidazole-4-carboxamide (R04037, EC 3.5.4.19). Catalysed by phosphoribosyl-AMP cyclohydrolase / phosphoribosyl-ATP pyrophosphohydrolase: Sfri_1713.
4. 5-(5-Phospho-D-ribosylaminoformimino)-1-(5-phosphoribosyl)-imidazole-4-carboxamide <=> N-(5'-Phospho-D-1'-ribulosylformimino)-5-amino-1-(5''-phospho-D-ribosyl)-4-imidazolecarboxamide (R04640, EC 5.3.1.16). Catalysed by phosphoribosylformimino-5-aminoimidazole carboxamide ribotide isomerase: Sfri_1715.
5. N-(5'-Phospho-D-1'-ribulosylformimino)-5-amino-1-(5''-phospho-D-ribosyl)-4-imidazolecarboxamide => D-erythro-1-(Imidazol-4-yl)glycerol 3-phosphate. N-(5'-Phospho-D-1'-ribulosylformimino)-5-amino-1-(5''-phospho-D-ribosyl)-4-imidazolecarboxamide + L-Glutamine <=> D-erythro-1-(Imidazol-4-yl)glycerol 3-phosphate + 1-(5'-Phosphoribosyl)-5-amino-4-imidazolecarboxamide + L-Glutamate (R04558, EC 4.3.2.10). Catalysed by imidazole glycerol-phosphate synthase subunit HisF: Sfri_1714; imidazole glycerol-phosphate synthase subunit HisH: Sfri_1716.
6. D-erythro-1-(Imidazol-4-yl)glycerol 3-phosphate => 3-(Imidazol-4-yl)-2-oxopropyl phosphate. D-erythro-1-(Imidazol-4-yl)glycerol 3-phosphate <=> 3-(Imidazol-4-yl)-2-oxopropyl phosphate + H2O (R03457, EC 4.2.1.19). Catalysed by imidazoleglycerol-phosphate dehydratase / histidinol-phosphatase: Sfri_1717.
7. 3-(Imidazol-4-yl)-2-oxopropyl phosphate <=> L-Histidinol phosphate. L-Histidinol phosphate + 2-Oxoglutarate <=> 3-(Imidazol-4-yl)-2-oxopropyl phosphate + L-Glutamate (R03243, EC 2.6.1.9). Catalysed by histidinol-phosphate aminotransferase: Sfri_1718.
8. L-Histidinol phosphate => L-Histidinol. L-Histidinol phosphate + H2O <=> L-Histidinol + Orthophosphate (R03013, EC 3.1.3.15). Catalysed by imidazoleglycerol-phosphate dehydratase / histidinol-phosphatase: Sfri_1717.
9. L-Histidinol => L-Histidinal. L-Histidinol + NAD+ <=> L-Histidinal + NADH + H+ (R03012, EC 1.1.1.23). Catalysed by histidinol dehydrogenase: Sfri_1719.
10. L-Histidinal => L-Histidine. L-Histidinal + H2O + NAD+ <=> L-Histidine + NADH + H+ (R01163, EC 1.1.1.23). Catalysed by histidinol dehydrogenase: Sfri_1719.

## Histidine degradation, histidine => N-formiminoglutamate => glutamate (module M00045, complete in this genome)
1. L-Histidine => Urocanate. L-Histidine <=> Urocanate + Ammonia (R01168, EC 4.3.1.3). Catalysed by histidine ammonia-lyase: Sfri_3952, Sfri_0346.
2. Urocanate => 4-Imidazolone-5-propanoate. 4-Imidazolone-5-propanoate <=> Urocanate + H2O (R02914, EC 4.2.1.49). Catalysed by urocanate hydratase: Sfri_3953.
3. 4-Imidazolone-5-propanoate => N-Formimino-L-glutamate. 4-Imidazolone-5-propanoate + H2O <=> N-Formimino-L-glutamate (R02288, EC 3.5.2.7). Catalysed by imidazolonepropionase: Sfri_3955.
4. N-Formimino-L-glutamate => N-Formyl-L-glutamate. Reaction R02286. No gene is listed for this step.
5. N-Formyl-L-glutamate => L-Glutamate. Reaction R00525. No gene is listed for this step.
- Alternative to steps 4-5: N-Formimino-L-glutamate => L-Glutamate. N-Formimino-L-glutamate + H2O <=> L-Glutamate + Formamide (R02285, EC 3.5.3.8). Catalysed by formiminoglutamase: Sfri_0476.

## Modules complete in this genome
- Histidine biosynthesis, PRPP => histidine (M00026)
- Histidine degradation, histidine => N-formiminoglutamate => glutamate (M00045)
